A KEGG organism pathway
Organism: Sordaria macrospora (Eukaryotes > Fungi > Ascomycetes > Sordariomycetes)
The steps and any description are KEGG's general ones. This genome's genes are matched to them by orthology.

[Interactions and regulation (reference wiring, genes placed by orthology)]
  SMAC_07518 [iscS] activates SMAC_07393 [TST].
  SMAC_07393 [TST] activates SMAC_01421 [MOCS3].
  SMAC_03418 [CTU1] activates SMAC_02151 [CTU2].
  SMAC_07518 [iscS] activates SMAC_01421 [MOCS3].
  SMAC_04412 [URM1] activates SMAC_01421 [MOCS3] and SMAC_02880 [AHP1].
  SMAC_02895 [MOCS2B] binds SMAC_01421 [MOCS3] and SMAC_01641 [MOCS2A].

[Genes]
  SMAC_07518: uncharacterized protein [K04487; EC 2.8.1.7]
  SMAC_07393: uncharacterized protein [K01011; EC 2.8.1.1, 2.8.1.2]
  SMAC_04412: uncharacterized protein [K12161]
  SMAC_01421: uncharacterized protein [K11996; EC 2.7.7.80, 2.8.1.11]
  SMAC_03418: uncharacterized protein [K14168; EC 2.7.7.-]
  SMAC_02151: uncharacterized protein [K14169]
  SMAC_02880: uncharacterized protein [K14171; EC 1.11.1.24]
  SMAC_01641: uncharacterized protein [K21232]
  SMAC_02895: uncharacterized protein [K03635; EC 2.8.1.12]
  SMAC_01929: uncharacterized protein [K03639; EC 4.1.99.22]

This pathway is Sulfur relay system - Sordaria macrospora.
KEGG pathway smp04122
Class: Genetic Information Processing > Folding, sorting and degradation
